7,8-dihydroneopterin triphosphate biosynthesis in Pseudomonas putida

Class: Cofactor biosynthesis. Proteins placed by automatic annotation (unreviewed entries).

Sub-pathway: 7,8-dihydroneopterin triphosphate from GTP
Step 1 of 1: GTP cyclohydrolase I (EC 3.5.4.16). Genes: folE (KF715C_ch38420, A0A166LLA2), folE (KF715C_ch15270, A0A179R4P4), folE (KF715C_ch33540, A0A1L7NEN7), folE2 (KF715C_ch58820, A0A1L7NLX0)
  GTP + H2O = 7,8-dihydroneopterin 3'-triphosphate + formate + H(+) [RHEA:17473]
